Regulon: 73155 targets
Species: Selaginella moellendorffii
Database: PlantRegMap
Method: promoter scan with the factor's binding motif, no further support

Genes with the motif in their promoter (1478):
64159, 111409, 141633, 8109, 100454, 426446, 18324, 92385, 438337, 63153, 114647, 22493, 166326, 422809, 426719, 266576, 126954, 43385, 229886, 104600, 139506, 167877, 29014, 103932, 81909,
416271, 426957, 161477, 80102, 426137, 413591, 444176, 227399, 412299, 36103, 85122, 64559, 58495, 414690, 146942, 155397, 81021, 402187, 413759, 77083, 60568, 124581, 166994, 94499, 6134,
164111, 420142, 266974, 69045, 430201, 406781, 68566, 76516, 408190, 25465, 16313, 175932, 67136, 76196, 78760, 407084, 444116, 90219, 16505, 96287, 110438, 412483, 134339, 26406, 270181,
131372, 132457, 88152, 126483, 268911, 77337, 89394, 424064, 73829, 420548, 432693, 404383, 415317, 81478, 98781, 228084, 177864, 139631, 405186, 73134, 269321, 412715, 91519, 268527, 108325,
11658, 59621, 421778, 97435, 98248, 116472, 419616, 91815, 122416, 165705, 31279, 403297, 414672, 102435, 135749, 165058, 101011, 126374, 77165, 74515, 121398, 171238, 77495, 85035, 99375,
437978, 427894, 413449, 36429, 80431, 143817, 413728, 98495, 98546, 437572, 73138, 13526, 82221, 421257, 175555, 146823, 423673, 407779, 9008, 230134, 77725, 130392, 403529, 412524, 440806,
103542, 407604, 126781, 448493, 405613, 417184, 427570, 227897, 42309, 75804, 271535, 145748, 79692, 28457, 99292, 442676, 79996, 409865, 42373, 84808, 270779, 404036, 444669, 170624, 79851,
416844, 418897, 124621, 419135, 425390, 404469, 25489, 84071, 84077, 89924, 77318, 97617, 50676, 412492, 170827, 230763, 102683, 69294, 406682, 49485, 410223, 442251, 173767, 409625, 11292,
431278, 167511, 165073, 93606, 408741, 7061, 437484, 94273, 6879, 413659, 232167, 30650, 444468, 418856, 417967, 270367, 39033, 88350, 110413, 2589, 84624, 68426, 73232, 97473, 234860,
15483, 174040, 31855, 447787, 45393, 437630, 425025, 81865, 99282, 99856, 229314, 268399, 75107, 90722, 410981, 5415, 413828, 409613, 60006, 148158, 405957, 423082, 187338, 151778, 417977,
93784, 269386, 4288, 105872, 421396, 407627, 424131, 271849, 408062, 407080, 58815, 422512, 409585, 422909, 270271, 83934, 90697, 410248, 145659, 101455, 93509, 136629, 139516, 416658, 103350,
426435, 59520, 170091, 99603, 417968, 74342, 38798, 7957, 407410, 424634, 90159, 25358, 96839, 419590, 410901, 34417, 11902, 36842, 235070, 80751, 402587, 39814, 415075, 75047, 98521,
165983, 11317, 25439, 406377, 412047, 165762, 72636, 234662, 42073, 35365, 227409, 71278, 58479, 127507, 267823, 183449, 2653, 405011, 73581, 110083, 121478, 412519, 98227, 410408, 428501,
183423, 84501, 448393, 439915, 227173, 79052, 99909, 420471, 145920, 77428, 65249, 126206, 106303, 404922, 69727, 87985, 59958, 53500, 130412, 414893, 416112, 64240, 405630, 406856, 111635,
84338, 478, 403072, 67910, 409423, 431561, 410482, 438553, 81672, 29265, 270384, 232165, 156990, 106106, 141453, 114722, 443461, 99676, 88538, 426333, 98165, 406559, 49272, 442197, 105080,
82832, 421659, 445928, 416330, 121384, 231207, 448620, 437998, 425936, 39122, 440391, 423914, 407218, 172686, 420794, 443337, 29495, 444363, 73531, 75640, 161485, 437710, 13509, 403901, 438644,
420739, 126260, 416842, 81013, 113089, 78170, 404198, 121617, 412582, 417219, 272088, 107825, 29498, 445132, 80734, 67842, 166118, 413250, 152221, 53177, 138681, 61985, 30423, 185064, 93288,
82067, 68340, 163891, 412181, 85284, 5315, 28105, 441100, 446525, 442170, 85179, 185796, 406890, 414539, 97826, 110111, 59936, 39729, 169243, 407767, 81581, 439710, 142656, 98368, 416496,
79637, 271419, 78845, 405512, 414679, 75187, 416901, 30648, 403595, 85675, 77112, 409600, 179697, 144057, 418457, 74838, 413855, 413126, 11244, 146300, 419188, 405277, 105046, 130207, 167843,
165790, 57313, 91517, 88024, 229984, 445437, 95907, 56178, 77054, 235243, 416379, 412375, 85034, 109501, 419617, 413865, 102916, 172575, 96572, 420183, 11287, 107780, 78344, 443393, 38789,
75584, 115477, 81601, 98177, 100146, 234182, 118198, 93385, 75008, 465, 441812, 80113, 45667, 407004, 24539, 98813, 10629, 416924, 411249, 18100, 9108, 15573, 129900, 7992, 107633,
79007, 431211, 131102, 227265, 129982, 130450, 231485, 431855, 81632, 88080, 449069, 74706, 404061, 234638, 84569, 169911, 4549, 412499, 431271, 53966, 407778, 23945, 407543, 139660, 27549,
447774, 37171, 402833, 59940, 417153, 64103, 74892, 426260, 125682, 150344, 114118, 407206, 128660, 120439, 446470, 269181, 163575, 86096, 56679, 107811, 105823, 409019, 36490, 446494, 135818,
19025, 133097, 411372, 113274, 62176, 92988, 413980, 448001, 73177, 24064, 440437, 85745, 441948, 65922, 112372, 409245, 59864, 231525, 79973, 420404, 409866, 422094, 137067, 82663, 130273,
235257, 233008, 170158, 267023, 99001, 267276, 116000, 58287, 431872, 91736, 64025, 97410, 36105, 231245, 102541, 153626, 146440, 431654, 410670, 122426, 58058, 422095, 180496, 105841, 446768,
413339, 430009, 139657, 402005, 39166, 442657, 79926, 109758, 19312, 109804, 72880, 440460, 89039, 410270, 448857, 93295, 17087, 448503, 168663, 438825, 79490, 438869, 82101, 82176, 445871,
410474, 444789, 172574, 107748, 68172, 73333, 235946, 138182, 98551, 38997, 423505, 438734, 409108, 80274, 142363, 106159, 431374, 101207, 448010, 89801, 35978, 422979, 72063, 5479, 184770,
66952, 426136, 122100, 412407, 439600, 410808, 8874, 406615, 440224, 90187, 229930, 98817, 416971, 36605, 438797, 440244, 421779, 91405, 420017, 417177, 59603, 123396, 403534, 146931, 424575,
417794, 406800, 97205, 8465, 419189, 75384, 445375, 37511, 169863, 404546, 29098, 57632, 230641, 98393, 74381, 124442, 417975, 88313, 14583, 402553, 104121, 68227, 89697, 419649, 73110,
155351, 85536, 79836, 112116, 76106, 235359, 126668, 30579, 187148, 423699, 72886, 92343, 96034, 89181, 51736, 92231, 441776, 90858, 183048, 416466, 411153, 428297, 28626, 541, 410278,
81931, 108734, 39810, 43420, 64161, 137695, 16986, 71695, 132845, 271018, 98891, 409496, 7606, 84776, 29617, 34541, 152133, 79020, 107911, 88477, 407655, 59634, 102878, 63572, 122415,
74678, 95239, 411101, 79476, 447514, 441437, 438696, 234818, 228159, 127444, 74439, 234337, 171289, 439237, 442185, 79650, 33940, 89582, 97233, 123790, 405659, 58051, 427434, 48156, 89486,
137865, 140071, 22425, 146155, 150575, 74309, 39594, 149865, 94349, 446638, 92027, 415090, 91237, 3016, 122500, 441099, 19889, 79236, 107776, 63669, 235851, 448296, 402605, 403057, 102631,
59259, 228326, 230918, 413327, 69829, 73459, 177393, 77979, 416720, 448871, 106383, 404586, 141636, 411151, 404781, 48533, 37553, 79174, 438490, 126833, 64042, 407776, 71944, 52887, 3828,
442845, 96808, 76950, 412487, 83012, 154794, 126601, 446995, 18527, 446090, 430328, 228619, 107855, 64232, 105143, 38794, 8800, 441980, 48349, 103093, 110104, 174109, 96631, 55684, 85701,
82024, 229863, 25174, 59069, 406775, 174742, 177358, 102726, 403647, 437889, 441685, 58827, 64916, 131643, 158115, 109192, 107792, 130536, 407769, 417169, 441918, 31233, 109249, 416794, 31833,
97708, 94523, 412683, 137860, 170725, 64465, 171231, 74080, 418594, 402907, 97243, 270686, 43451, 405846, 413459, 446684, 77429, 271847, 411114, 61072, 410086, 31125, 447804, 103247, 86324,
438214, 176538, 443602, 227548, 413866, 438108, 143272, 418725, 410679, 81112, 102797, 429151, 36847, 403963, 171388, 20613, 27494, 27657, 32458, 411435, 230598, 270688, 69878, 419311, 147078,
19630, 105055, 107247, 110681, 90358, 420547, 420341, 58353, 426176, 92327, 428231, 149237, 407775, 107428, 157130, 75780, 417539, 227615, 409075, 127075, 405623, 159063, 438595, 138433, 404662,
106537, 7967, 439258, 413628, 444397, 74623, 446107, 403279, 116003, 7911, 178082, 54250, 102834, 31594, 127153, 9414, 28710, 106387, 269750, 419592, 408511, 229939, 437976, 414222, 431635,
152770, 409849, 132834, 145965, 77370, 164869, 416078, 271790, 64135, 423941, 78378, 56390, 68068, 172620, 232285, 24354, 402810, 187336, 430475, 420736, 173359, 444096, 412538, 439274, 125006,
73073, 417692, 75670, 442216, 125920, 413682, 174566, 161986, 93081, 43289, 177636, 103368, 111743, 54023, 68988, 419561, 64765, 76417, 126870, 74633, 94230, 166751, 84291, 424951, 71514,
407603, 122276, 83267, 132827, 414555, 73466, 89789, 40493, 26394, 236212, 409196, 174568, 236589, 438209, 56610, 49228, 85440, 22946, 409073, 17456, 405777, 431477, 230600, 412607, 413249,
96204, 449061, 131182, 416786, 59269, 408785, 105005, 75845, 88274, 411495, 429366, 170187, 185811, 79402, 441578, 112540, 229746, 270732, 63315, 31893, 414671, 150375, 414127, 69982, 119203,
426339, 96189, 444321, 125074, 414183, 69267, 59033, 142600, 6526, 15257, 409134, 163447, 85312, 97092, 122320, 103260, 424602, 134879, 78855, 425398, 407397, 142584, 98362, 134544, 141141,
64891, 410210, 75552, 80889, 180753, 267739, 77175, 410245, 411368, 7994, 178530, 107803, 178381, 75268, 405547, 413572, 94977, 412488, 88215, 402679, 91845, 49950, 416365, 112999, 422906,
441550, 426343, 156885, 57477, 115449, 139450, 167350, 73896, 441966, 228964, 17396, 92506, 162003, 426261, 409286, 77639, 65861, 430281, 428862, 417609, 416690, 414024, 429422, 177267, 437639,
419668, 78534, 410130, 26454, 115863, 153292, 404798, 32959, 445274, 448261, 415614, 267179, 431478, 227655, 15402, 102845, 177600, 231117, 148635, 419739, 146683, 99069, 73221, 424432, 37715,
426703, 90379, 164653, 78366, 90610, 267015, 11289, 31887, 84379, 402905, 438819, 131809, 446063, 72074, 15031, 73397, 172615, 411510, 92183, 25177, 117998, 80651, 405005, 132850, 77427,
420726, 2719, 79882, 426862, 152189, 45338, 447944, 177510, 4550, 17213, 405769, 427127, 426481, 419977, 98222, 423513, 85412, 84215, 422954, 99040, 63752, 421085, 60423, 431192, 403900,
81471, 432480, 443633, 79231, 80077, 96251, 74713, 39816, 402609, 410074, 123777, 416920, 410685, 415324, 154232, 27395, 106238, 78186, 109915, 412760, 437563, 73601, 67789, 230050, 444587,
24718, 110732, 74865, 417964, 439249, 173749, 270401, 171246, 85336, 75478, 77819, 407777, 131200, 165647, 426779, 183099, 403227, 114752, 39366, 36529, 115473, 133636, 91055, 79664, 143697,
442467, 405542, 413836, 446114, 416961, 438182, 438482, 112927, 104940, 33543, 233004, 166593, 179387, 59108, 231257, 59991, 34767, 446685, 121538, 11304, 81843, 424841, 89857, 134659, 415452,
165311, 410483, 440037, 89901, 79700, 163800, 91478, 81861, 137752, 170924, 432606, 74970, 417616, 418431, 150274, 440415, 270945, 151517, 438333, 441719, 164596, 18217, 165923, 44115, 183457,
447712, 86140, 234317, 57157, 59248, 438545, 408226, 79569, 172571, 164130, 417702, 23867, 11675, 5251, 174960, 112100, 3903, 430109, 101407, 231507, 438210, 66719, 122401, 417965, 56382,
403081, 418668, 438363, 81736, 58851, 122417, 36106, 48688, 110695, 402607, 61688, 271043, 427722, 404232, 419836, 437614, 445019, 19463, 25849, 97439, 92725, 79699, 424990, 412312, 107423,
2909, 134000, 70453, 37468, 415093, 79513, 414678, 233481, 438158, 87970, 439201, 80851, 98396, 117311, 411087, 174634, 441549, 135843, 170418, 73510, 17886, 416650, 98870, 428600, 123078,
139492, 156840, 73828, 411103, 413458, 431684, 21174, 406352, 175949, 168007, 42017, 4561, 440407, 69065, 233855, 412580, 438581, 92683, 266959, 439767, 89134, 141130, 73590, 145941, 431043,
58820, 404745, 232297, 403543, 80553, 94010, 415832, 82212, 52088, 106248, 61608, 444666, 85461, 183439, 404720, 20538, 149056, 133737, 413178, 404203, 447803, 69858, 438334, 39821, 89100,
442731, 91962, 98967
